RNA processing > organelle machinery > pre-RNA splicing > plastidial RNA splicing > CFM-type splicing factor families > splicing factor (CFM3)
Glycine max, MapMan bin assignment (MapMan store resource 533)

Identifier: 16.6.1.1.1.4
Parent bin: RNA processing > organelle machinery > pre-RNA splicing > plastidial RNA splicing > CFM-type splicing factor families

Genes assigned to this bin (2):
- glyma.10g185400
- LOC100796394 (CRM-domain containing factor CFM3A, chloroplastic/mitochondrial)
